A KEGG organism pathway
Organism: Lentibacter algarum (Prokaryotes > Bacteria > Alphaproteobacteria > Lentibacter)
Derived from the reference map by orthology, which does not show that the pathway is active here.

## Reactions
* Ammonia => L-Glutamine. ATP + L-Glutamate + Ammonia <=> ADP + Orthophosphate + L-Glutamine (R00253, EC 6.3.1.2). Catalysed by glutamine synthetase: puuA2_1 (LentiSH36_00898), glnA (LentiSH36_01523), puuA2_2 (LentiSH36_01609), puuA1 (LentiSH36_01611).
* L-Glutamate <=> Ammonia. L-Glutamate + NAD+ + H2O <=> 2-Oxoglutarate + Ammonia + NADH + H+ (R00243, EC 1.4.1.3). Catalysed by glutamate dehydrogenase (NAD(P)+): gluD (LentiSH36_00335).
* L-Glutamate <=> Ammonia. L-Glutamate + NADP+ + H2O <=> 2-Oxoglutarate + Ammonia + NADPH + H+ (R00248, EC 1.4.1.13, 1.4.1.3). Catalysed by glutamate dehydrogenase (NAD(P)+): gluD; glutamate synthase (NADPH) large chain: gltB (LentiSH36_02800); glutamate synthase (NADPH) small chain: gltD (LentiSH36_02802).
* L-Glutamine => L-Glutamate. 2 L-Glutamate + NADP+ <=> L-Glutamine + 2-Oxoglutarate + NADPH + H+ (R00114, EC 1.4.1.13). Catalysed by glutamate synthase (NADPH) large chain: gltB; glutamate synthase (NADPH) small chain: gltD.
* CO2 => HCO3-. HCO3- + H+ <=> CO2 + H2O (R10092, EC 4.2.1.1). Catalysed by carbonic anhydrase: cynT (LentiSH36_02408).

This pathway is Nitrogen metabolism - Lentibacter algarum.
KEGG pathway lalg00910
Class: Metabolism > Energy metabolism
